# Coenzyme metabolism > NAD/NADP biosynthesis > de-novo pathway > quinolinate synthase

Organism: Setaria italica
Source: MapMan bin assignment (PLAZA 5.0)

Genes assigned to this bin (1):
- Seita.3G311400

Identifier: 7.9.1.2
Parent bin: Coenzyme metabolism > NAD/NADP biosynthesis > de-novo pathway
